Streptococcus sanguinis SK72R
=============================

Carbohydrate-active enzymes of this genome, by CAZy family (locus or protein name [GenBank protein]).
Taxonomy ID: 1305
Lineage: cellular organisms; Bacteria; Bacillati; Bacillota; Bacilli; Lactobacillales; Streptococcaceae; Streptococcus
Glycoside Hydrolases (GH) in 29 proteins; GlycosylTransferases (GT) in 37 proteins; Carbohydrate Esterases (CE) in 3 proteins; Carbohydrate-Binding Modules (CBM) in 13 proteins

GH1 (3): KQH69_08260 (LacG) [XTB26460.1]; KQH69_02095 [XTB27460.1]; KQH69_02025 [XTB28189.1]
GH3 (1): KQH69_05190 [XTB28064.1]
GH8 (1): KQH69_01070 [XTB27266.1]
GH13 (3): KQH69_04995 [XTB28025.1]; KQH69_04920 (GtfA) [XTB28010.1]; KQH69_08535 (TreC) [XTB26510.1]
GH23 (1): KQH69_05560 [XTB28137.1]
GH25 (2): KQH69_04260 [XTB27881.1]; KQH69_07520 [XTB26318.1]
GH25+CBM50+CBM50 (1): KQH69_06970 [XTB26211.1]
GH32 (1): KQH69_02360 [XTB27512.1]
GH35 (2): KQH69_00355 [XTB27142.1]; KQH69_01510 [XTB27349.1]
GH36 (2): KQH69_02210 [XTB27482.1]; KQH69_04900 [XTB28006.1]
GH70 (1): KQH69_03125 [XTB27660.1]
GH73 (2): KQH69_05340 [XTB28094.1]; KQH69_11335 [XTB27022.1]
GH77 (1): KQH69_11165 (MalQ) [XTB26990.1]
GHnc (1): KQH69_00980 [XTB27249.1]
GT1 (1): KQH69_06350 [XTB26091.1]
GT2 (10): KQH69_07480 [XTB26311.1]; KQH69_04240 [XTB27877.1]; KQH69_06360 [XTB26093.1]; KQH69_01530 [XTB27353.1]; KQH69_02240 [XTB27488.1]; KQH69_07470 [XTB26309.1]; KQH69_07435 [XTB26302.1]; KQH69_07475 [XTB26310.1]; KQH69_01065 [XTB27265.1]; KQH69_10955 [XTB26949.1]
GT2+GT4 (1): KQH69_07455 [XTB26306.1]
GT4 (7): KQH69_07760 [XTB26365.1]; KQH69_10965 [XTB26951.1]; KQH69_04160 (GtfA) [XTB27861.1]; KQH69_07765 [XTB26366.1]; KQH69_10970 [XTB26952.1]; KQH69_07440 [XTB26303.1]; KQH69_07445 [XTB26304.1]
GT5 (1): KQH69_03870 (GlgA) [XTB27806.1]
GT8 (2): KQH69_03545 (fragment) [XTB27743.1]; KQH69_04165 (GtfB) [XTB27862.1]
GT8+GT8+GT101 (1): KQH69_04125 [XTB27854.1]
GT28 (1): KQH69_03295 [XTB27694.1]
GT35 (2): KQH69_03875 [XTB27807.1]; KQH69_11160 (GlgP) [XTB26989.1]
GT51 (3): KQH69_01035 (Pbp1B) [XTB27259.1]; KQH69_10915 (Pbp2A) [XTB26941.1]; KQH69_09115 (Pbp1A) [XTB26607.1]
GT113 (2): KQH69_04130 [XTB27855.1]; KQH69_10935 [XTB26945.1]
GT119 (2): KQH69_07510 [XTB26316.1]; KQH69_04335 [XTB27896.1]
GT125 (1): KQH69_10950 [XTB26948.1]
GTnc (1): KQH69_07460 [XTB26307.1]
CE4 (1): KQH69_04755 [XTB27977.1]
CE7 (1): KQH69_00440 [XTB27159.1]
CE9 (1): KQH69_09270 (NagA) [XTB26638.1]
CBM34+GH13 (1): KQH69_06920 [XTB26202.1]
CBM41+CBM41+CBM48+GH13 (1): KQH69_02350 [XTB27510.1]
CBM41+CBM48+GH13 (1): KQH69_07300 (PulA) [XTB26276.1]
CBM48+GH13 (1): KQH69_03855 (GlgB) [XTB27803.1]
CBM50 (2): KQH69_01665 [XTB27377.1]; KQH69_00550 [XTB27181.1]
CBM50+GHnc (1): KQH69_11625 (fragment) [XTB27077.1]
CBM66+GH32+CBM66 (1): KQH69_10030 [XTB26780.1]
CBM68+CBM48+GH13 (1): KQH69_11175 (PulA) [XTB26992.1]